Peptide hormone metabolism

Organism: Sus scrofa
Source: Reactome R-SSC-2980736; GO: peptide metabolic process (GO:0006518)

Inferred computationally, by protein orthology, from the curated human pathway; names of forms and residue numbers follow that pathway's proteins.

Part of: Metabolism of proteins
Child pathways:
- Insulin processing
- Incretin synthesis, secretion, and inactivation
- Synthesis, secretion, and deacylation of Ghrelin
- Metabolism of Angiotensinogen to Angiotensins
- Peptide hormone biosynthesis

Evidence (PubMed): 2663045, 21805235

Participating genes (sub-pathways included) (47): ACE, ACE2, AGT, ATP6AP2, CES1, CGA, CTSD, CTSZ, ENPEP, ERO1B, FFAR4, FSHB, GCG, GH1, GHRL, GIP, GNAT3, GNB3, GNG13, GPR119, GRP, GZMH, I3LDA9, I3LP35, INHA, INHBA, INHBB, INHBC, INHBE, INS, LHB, LOC100154047, LOC100736962, MBOAT4, MME, P4HB, PCSK1, PLA2G7, POMC, REN, SEC11A, SLC30A5, SLC30A8, SPCS1, SPCS2, SPCS3, TSHB